Styrene degradation - Polaribacter pectinis
KEGG pathway ppec00643
Organism: Polaribacter pectinis (Prokaryotes > Bacteria > Bacteroidota > Polaribacter)
Genes are placed on KEGG's reference pathway by orthology. The organism may not use every step.
Only part of this genome's gene assignments is listed here.
Class: Metabolism > Xenobiotics biodegradation and metabolism

[Reactions]
* Homogentisate => 4-Maleylacetoacetate. Homogentisate + Oxygen <=> 4-Maleylacetoacetate (R02519, EC 1.13.11.5). Catalysed by homogentisate 1,2-dioxygenase: H9W90_11775.
* 4-Fumarylacetoacetate => Fumarate + Acetoacetate. Acetoacetate + Fumarate <=> 4-Fumarylacetoacetate + H2O (R01364, EC 3.7.1.2). Catalysed by fumarylacetoacetase: fahA (H9W90_04665).
* Acrylamide => Acrylic acid. Acrylic acid + Ammonia <=> Acrylamide + H2O (R05551, EC 3.5.1.4). Catalysed by amidase: H9W90_02895.
* 2-Phenylacetamide => Phenylacetic acid. 2-Phenylacetamide + H2O <=> Phenylacetic acid + Ammonia (R02540, EC 3.5.1.4). Catalysed by amidase: H9W90_02895.
* Phenylacetonitrile => Phenylacetic acid. Phenylacetonitrile + 2 H2O <=> Phenylacetic acid + Ammonia (R07855, EC 3.5.5.1). Catalysed by nitrilase: H9W90_15320.
